Organism: Ostreococcus lucimarinus
Source: MapMan bin assignment (Mercator4 X4, Ensembl Plants 39)

Genes assigned to this bin (1):
- OSTLU_27674 (hypothetical protein)

MapMan bin: Photosynthesis > photorespiration > glycine cleavage system > H-protein lipoamide-containing component
Identifier: 1.3.4.4
Parent bin: Photosynthesis > photorespiration > glycine cleavage system
